Organism: Athene cunicularia. Proteins placed by automatic annotation (unreviewed entries).

Member: diacylglycerol kinase (ATP) (EC 2.7.1.107). Genes: DGKD (A0A663M1P7), DGKQ (A0A663N814)
  a 1,2-diacyl-sn-glycerol + ATP = a 1,2-diacyl-sn-glycero-3-phosphate + ADP + H(+) [RHEA:10272]
  1,2-di-(9Z-octadecenoyl)-sn-glycerol + ATP = 1,2-di-(9Z-octadecenoyl)-sn-glycero-3-phosphate + ADP + H(+) [RHEA:40327]
Member: diacylglycerol kinase (ATP) (EC 2.7.1.107). Genes: DGKZ (A0A663LVA9), DGKI (A0A663N7H5)
  a 1,2-diacyl-sn-glycerol + ATP = a 1,2-diacyl-sn-glycero-3-phosphate + ADP + H(+) [RHEA:10272]
  1,2-di-(9Z-octadecenoyl)-sn-glycerol + ATP = 1,2-di-(9Z-octadecenoyl)-sn-glycero-3-phosphate + ADP + H(+) [RHEA:40327]
  1-octadecanoyl-2-(5Z,8Z,11Z,14Z-eicosatetraenoyl)-sn-glycerol + ATP = 1-octadecanoyl-2-(5Z,8Z,11Z,14Z-eicosatetraenoyl)-sn-glycero-3-phosphate + ADP + H(+) [RHEA:40323]
Member: diacylglycerol kinase (ATP) (EC 2.7.1.107). Genes: DGKB (A0A663LJL2), LOC113483732 (A0A663LTD0)
  a 1,2-diacyl-sn-glycerol + ATP = a 1,2-diacyl-sn-glycero-3-phosphate + ADP + H(+) [RHEA:10272]
  1,2-di-(9Z-octadecenoyl)-sn-glycerol + ATP = 1,2-di-(9Z-octadecenoyl)-sn-glycero-3-phosphate + ADP + H(+) [RHEA:40327]
  1-octadecanoyl-2-(5Z,8Z,11Z,14Z-eicosatetraenoyl)-sn-glycerol + ATP = 1-octadecanoyl-2-(5Z,8Z,11Z,14Z-eicosatetraenoyl)-sn-glycero-3-phosphate + ADP + H(+) [RHEA:40323]
  1,2-didecanoyl-sn-glycerol + ATP = 1,2-didecanoyl-sn-glycero-3-phosphate + ADP + H(+) [RHEA:43428]
Member: diacylglycerol kinase (ATP) (EC 2.7.1.107); alkylglycerol kinase (EC 2.7.1.93). Genes: DGKZ (A0A663LV59)
  a 1,2-diacyl-sn-glycerol + ATP = a 1,2-diacyl-sn-glycero-3-phosphate + ADP + H(+) [RHEA:10272]
  1,2-di-(9Z-octadecenoyl)-sn-glycerol + ATP = 1,2-di-(9Z-octadecenoyl)-sn-glycero-3-phosphate + ADP + H(+) [RHEA:40327]
  1-octadecanoyl-2-(5Z,8Z,11Z,14Z-eicosatetraenoyl)-sn-glycerol + ATP = 1-octadecanoyl-2-(5Z,8Z,11Z,14Z-eicosatetraenoyl)-sn-glycero-3-phosphate + ADP + H(+) [RHEA:40323]
  1,2-didecanoyl-sn-glycerol + ATP = 1,2-didecanoyl-sn-glycero-3-phosphate + ADP + H(+) [RHEA:43428]
  1-O-alkyl-2-acyl-sn-glycerol + ATP = 1-O-alkyl-2-acyl-sn-glycero-3-phosphate + ADP + H(+) [RHEA:44072]
  a 1-O-alkyl-sn-glycerol + ATP = a 1-O-alkyl-sn-glycero-3-phosphate + ADP + H(+) [RHEA:16937]
  1-O-hexadecyl-sn-glycerol + ATP = 1-O-hexadecyl-sn-glycero-3-phosphate + ADP + H(+) [RHEA:41672]
  1-O-hexadecyl-2-acetyl-sn-glycerol + ATP = 1-O-hexadecyl-2-acetyl-sn-glycero-3-phosphate + ADP + H(+) [RHEA:41676]
  1-O-hexadecyl-2-(5Z,8Z,11Z,14Z-eicosatetraenoyl)-sn-glycerol + ATP = 1-O-hexadecyl-2-(5Z,8Z,11Z,14Z-eicosatetraenoyl)-sn-glycero-3-phosphate + ADP + H(+) [RHEA:40403]
  1-hexadecanoyl-2-(9Z-octadecenoyl)-sn-glycerol + ATP = 1-hexadecanoyl-2-(9Z-octadecenoyl)-sn-glycero-3-phosphate + ADP + H(+) [RHEA:43416]
  1-O-hexadecyl-2-(9Z-octadecenoyl)-sn-glycerol + ATP = 1-O-hexadecyl-2-(9Z-octadecenoyl)-sn-glycero-3-phosphate + ADP + H(+) [RHEA:40407]
  1-hexadecanoyl-2-(5Z,8Z,11Z,14Z-eicosatetraenoyl)-sn-glycerol + ATP = 1-hexadecanoyl-2-(5Z,8Z,11Z,14Z-eicosatetraenoyl)-sn-glycero-3-phosphate + ADP + H(+) [RHEA:40335]
  1,2-di-(5Z,8Z,11Z,14Z)-eicosatetraenoyl-sn-glycerol + ATP = 1,2-di-(5Z,8Z,11Z,14Z)-eicosatetraenoyl-sn-glycero-3-phosphate + ADP + H(+) [RHEA:40351]
  1-eicosanoyl-2-(5Z,8Z,11Z,14Z)-eicosatetraenoyl-sn-glycerol + ATP = 1-eicosanoyl-2-(5Z,8Z,11Z,14Z)-eicosatetraenoyl-sn-glycero-3-phosphate + ADP + H(+) [RHEA:40331]
  1-octadecanoyl-2-(9Z-octadecenoyl)-sn-glycerol + ATP = 1-octadecanoyl-2-(9Z-octadecenoyl)-sn-glycero-3-phosphate + ADP + H(+) [RHEA:43424]
  1-octadecanoyl-2-(4Z,7Z,10Z,13Z,16Z,19Z-docosahexaenoyl)-sn-glycerol + ATP = 1-octadecanoyl-2-(4Z,7Z,10Z,13Z,16Z,19Z-docosahexaenoyl)-sn-glycero-3-phosphate + ADP + H(+) [RHEA:40359]
  1,2-ditetradecanoyl-sn-glycerol + ATP = 1,2-ditetradecanoyl-sn-glycero-3-phosphate + ADP + H(+) [RHEA:43444]
  1-(9Z-octadecenoyl)-2-hexadecanoyl-sn-glycerol + ATP = 1-(9Z)-octadecenoyl-2-hexadecanoyl-sn-glycero-3-phosphate + ADP + H(+) [RHEA:43420]
Member: diacylglycerol kinase (ATP) (EC 2.7.1.107); alkylglycerol kinase (EC 2.7.1.93). Genes: DGKZ (A0A663LUZ8)
  a 1,2-diacyl-sn-glycerol + ATP = a 1,2-diacyl-sn-glycero-3-phosphate + ADP + H(+) [RHEA:10272]
  1,2-di-(9Z-octadecenoyl)-sn-glycerol + ATP = 1,2-di-(9Z-octadecenoyl)-sn-glycero-3-phosphate + ADP + H(+) [RHEA:40327]
  1-octadecanoyl-2-(5Z,8Z,11Z,14Z-eicosatetraenoyl)-sn-glycerol + ATP = 1-octadecanoyl-2-(5Z,8Z,11Z,14Z-eicosatetraenoyl)-sn-glycero-3-phosphate + ADP + H(+) [RHEA:40323]
  1,2-didecanoyl-sn-glycerol + ATP = 1,2-didecanoyl-sn-glycero-3-phosphate + ADP + H(+) [RHEA:43428]
  1-O-alkyl-2-acyl-sn-glycerol + ATP = 1-O-alkyl-2-acyl-sn-glycero-3-phosphate + ADP + H(+) [RHEA:44072]
  a 1-O-alkyl-sn-glycerol + ATP = a 1-O-alkyl-sn-glycero-3-phosphate + ADP + H(+) [RHEA:16937]
  1-O-hexadecyl-2-acetyl-sn-glycerol + ATP = 1-O-hexadecyl-2-acetyl-sn-glycero-3-phosphate + ADP + H(+) [RHEA:41676]
  1-O-hexadecyl-sn-glycerol + ATP = 1-O-hexadecyl-sn-glycero-3-phosphate + ADP + H(+) [RHEA:41672]
  1-O-hexadecyl-2-(5Z,8Z,11Z,14Z-eicosatetraenoyl)-sn-glycerol + ATP = 1-O-hexadecyl-2-(5Z,8Z,11Z,14Z-eicosatetraenoyl)-sn-glycero-3-phosphate + ADP + H(+) [RHEA:40403]
  1-hexadecanoyl-2-(9Z-octadecenoyl)-sn-glycerol + ATP = 1-hexadecanoyl-2-(9Z-octadecenoyl)-sn-glycero-3-phosphate + ADP + H(+) [RHEA:43416]
  1-O-hexadecyl-2-(9Z-octadecenoyl)-sn-glycerol + ATP = 1-O-hexadecyl-2-(9Z-octadecenoyl)-sn-glycero-3-phosphate + ADP + H(+) [RHEA:40407]
  1-hexadecanoyl-2-(5Z,8Z,11Z,14Z-eicosatetraenoyl)-sn-glycerol + ATP = 1-hexadecanoyl-2-(5Z,8Z,11Z,14Z-eicosatetraenoyl)-sn-glycero-3-phosphate + ADP + H(+) [RHEA:40335]
  1-eicosanoyl-2-(5Z,8Z,11Z,14Z)-eicosatetraenoyl-sn-glycerol + ATP = 1-eicosanoyl-2-(5Z,8Z,11Z,14Z)-eicosatetraenoyl-sn-glycero-3-phosphate + ADP + H(+) [RHEA:40331]
  1,2-di-(5Z,8Z,11Z,14Z)-eicosatetraenoyl-sn-glycerol + ATP = 1,2-di-(5Z,8Z,11Z,14Z)-eicosatetraenoyl-sn-glycero-3-phosphate + ADP + H(+) [RHEA:40351]
  1-octadecanoyl-2-(9Z-octadecenoyl)-sn-glycerol + ATP = 1-octadecanoyl-2-(9Z-octadecenoyl)-sn-glycero-3-phosphate + ADP + H(+) [RHEA:43424]
  1-octadecanoyl-2-(4Z,7Z,10Z,13Z,16Z,19Z-docosahexaenoyl)-sn-glycerol + ATP = 1-octadecanoyl-2-(4Z,7Z,10Z,13Z,16Z,19Z-docosahexaenoyl)-sn-glycero-3-phosphate + ADP + H(+) [RHEA:40359]
  1-(9Z-octadecenoyl)-2-hexadecanoyl-sn-glycerol + ATP = 1-(9Z)-octadecenoyl-2-hexadecanoyl-sn-glycero-3-phosphate + ADP + H(+) [RHEA:43420]
  1,2-ditetradecanoyl-sn-glycerol + ATP = 1,2-ditetradecanoyl-sn-glycero-3-phosphate + ADP + H(+) [RHEA:43444]
Member: diacylglycerol kinase (ATP) (EC 2.7.1.107); alkylglycerol kinase (EC 2.7.1.93). Genes: DGKZ (A0A663LUH0)
  a 1,2-diacyl-sn-glycerol + ATP = a 1,2-diacyl-sn-glycero-3-phosphate + ADP + H(+) [RHEA:10272]
  1,2-di-(9Z-octadecenoyl)-sn-glycerol + ATP = 1,2-di-(9Z-octadecenoyl)-sn-glycero-3-phosphate + ADP + H(+) [RHEA:40327]
  1-octadecanoyl-2-(5Z,8Z,11Z,14Z-eicosatetraenoyl)-sn-glycerol + ATP = 1-octadecanoyl-2-(5Z,8Z,11Z,14Z-eicosatetraenoyl)-sn-glycero-3-phosphate + ADP + H(+) [RHEA:40323]
  1,2-didecanoyl-sn-glycerol + ATP = 1,2-didecanoyl-sn-glycero-3-phosphate + ADP + H(+) [RHEA:43428]
  1-O-alkyl-2-acyl-sn-glycerol + ATP = 1-O-alkyl-2-acyl-sn-glycero-3-phosphate + ADP + H(+) [RHEA:44072]
  1-O-hexadecyl-sn-glycerol + ATP = 1-O-hexadecyl-sn-glycero-3-phosphate + ADP + H(+) [RHEA:41672]
  a 1-O-alkyl-sn-glycerol + ATP = a 1-O-alkyl-sn-glycero-3-phosphate + ADP + H(+) [RHEA:16937]
  1-O-hexadecyl-2-acetyl-sn-glycerol + ATP = 1-O-hexadecyl-2-acetyl-sn-glycero-3-phosphate + ADP + H(+) [RHEA:41676]
  1-O-hexadecyl-2-(9Z-octadecenoyl)-sn-glycerol + ATP = 1-O-hexadecyl-2-(9Z-octadecenoyl)-sn-glycero-3-phosphate + ADP + H(+) [RHEA:40407]
  1-O-hexadecyl-2-(5Z,8Z,11Z,14Z-eicosatetraenoyl)-sn-glycerol + ATP = 1-O-hexadecyl-2-(5Z,8Z,11Z,14Z-eicosatetraenoyl)-sn-glycero-3-phosphate + ADP + H(+) [RHEA:40403]
  1-hexadecanoyl-2-(9Z-octadecenoyl)-sn-glycerol + ATP = 1-hexadecanoyl-2-(9Z-octadecenoyl)-sn-glycero-3-phosphate + ADP + H(+) [RHEA:43416]
  1,2-di-(5Z,8Z,11Z,14Z)-eicosatetraenoyl-sn-glycerol + ATP = 1,2-di-(5Z,8Z,11Z,14Z)-eicosatetraenoyl-sn-glycero-3-phosphate + ADP + H(+) [RHEA:40351]
  1-eicosanoyl-2-(5Z,8Z,11Z,14Z)-eicosatetraenoyl-sn-glycerol + ATP = 1-eicosanoyl-2-(5Z,8Z,11Z,14Z)-eicosatetraenoyl-sn-glycero-3-phosphate + ADP + H(+) [RHEA:40331]
  1-hexadecanoyl-2-(5Z,8Z,11Z,14Z-eicosatetraenoyl)-sn-glycerol + ATP = 1-hexadecanoyl-2-(5Z,8Z,11Z,14Z-eicosatetraenoyl)-sn-glycero-3-phosphate + ADP + H(+) [RHEA:40335]
  1-(9Z-octadecenoyl)-2-hexadecanoyl-sn-glycerol + ATP = 1-(9Z)-octadecenoyl-2-hexadecanoyl-sn-glycero-3-phosphate + ADP + H(+) [RHEA:43420]
  1-octadecanoyl-2-(9Z-octadecenoyl)-sn-glycerol + ATP = 1-octadecanoyl-2-(9Z-octadecenoyl)-sn-glycero-3-phosphate + ADP + H(+) [RHEA:43424]
  1-octadecanoyl-2-(4Z,7Z,10Z,13Z,16Z,19Z-docosahexaenoyl)-sn-glycerol + ATP = 1-octadecanoyl-2-(4Z,7Z,10Z,13Z,16Z,19Z-docosahexaenoyl)-sn-glycero-3-phosphate + ADP + H(+) [RHEA:40359]
  1,2-ditetradecanoyl-sn-glycerol + ATP = 1,2-ditetradecanoyl-sn-glycero-3-phosphate + ADP + H(+) [RHEA:43444]
Member: diacylglycerol kinase (ATP) (EC 2.7.1.107). Genes: LOC113480173 (A0A663MDC1), DGKH (A0A663MDM5), DGKQ (A0A663N4W2)
  1,2-di-(9Z-octadecenoyl)-sn-glycerol + ATP = 1,2-di-(9Z-octadecenoyl)-sn-glycero-3-phosphate + ADP + H(+) [RHEA:40327]
  a 1,2-diacyl-sn-glycerol + ATP = a 1,2-diacyl-sn-glycero-3-phosphate + ADP + H(+) [RHEA:10272]
Member: diacylglycerol kinase (ATP) (EC 2.7.1.107); ceramide kinase (EC 2.7.1.138); acylglycerol kinase (EC 2.7.1.94). Genes: AGK (A0A663LLI2)
  1,2-di-(9Z-octadecenoyl)-sn-glycerol + ATP = 1,2-di-(9Z-octadecenoyl)-sn-glycero-3-phosphate + ADP + H(+) [RHEA:40327]
  a 1,2-diacyl-sn-glycerol + ATP = a 1,2-diacyl-sn-glycero-3-phosphate + ADP + H(+) [RHEA:10272]
  an N-acylsphing-4-enine + ATP = an N-acylsphing-4-enine 1-phosphate + ADP + H(+) [RHEA:17929]
  a monoacylglycerol + ATP = a monoacyl-sn-glycero-3-phosphate + ADP + H(+) [RHEA:19293]
  a 2-acylglycerol + ATP = a 2-acyl-sn-glycerol 3-phosphate + ADP + H(+) [RHEA:39847]
  a 1-acyl-sn-glycerol + ATP = a 1-acyl-sn-glycero-3-phosphate + ADP + H(+) [RHEA:33747]
  1-(5Z,8Z,11Z,14Z-eicosatetraenoyl)-sn-glycerol + ATP = 1-(5Z,8Z,11Z,14Z-eicosatetraenoyl)-sn-glycero-3-phosphate + ADP + H(+) [RHEA:43328]
  1-(9Z-octadecenoyl)-sn-glycerol + ATP = 1-(9Z-octadecenoyl)-sn-glycero-3-phosphate + ADP + H(+) [RHEA:41079]
  1-hexadecanoyl-sn-glycerol + ATP = 1-hexadecanoyl-sn-glycero-3-phosphate + ADP + H(+) [RHEA:43308]
  N-(hexanoyl)sphing-4-enine + ATP = N-hexanoylsphing-4-enine 1-phosphate + ADP + H(+) [RHEA:43312]
  2-(5Z,8Z,11Z,14Z-eicosatetraenoyl)-glycerol + ATP = 2-(5Z,8Z,11Z,14Z-eicosatetraenoyl)-sn-glycero-3-phosphate + ADP + H(+) [RHEA:43316]
Member: diacylglycerol kinase (ATP) (EC 2.7.1.107). Genes: DGKZ (A0A663LVG2), DGKI (A0A663N7I3)
  1,2-di-(9Z-octadecenoyl)-sn-glycerol + ATP = 1,2-di-(9Z-octadecenoyl)-sn-glycero-3-phosphate + ADP + H(+) [RHEA:40327]
  a 1,2-diacyl-sn-glycerol + ATP = a 1,2-diacyl-sn-glycero-3-phosphate + ADP + H(+) [RHEA:10272]
  1-octadecanoyl-2-(5Z,8Z,11Z,14Z-eicosatetraenoyl)-sn-glycerol + ATP = 1-octadecanoyl-2-(5Z,8Z,11Z,14Z-eicosatetraenoyl)-sn-glycero-3-phosphate + ADP + H(+) [RHEA:40323]
Member: diacylglycerol kinase (ATP) (EC 2.7.1.107). Genes: DGKB (A0A663LJP3), LOC113483732 (A0A663LTU5)
  1,2-di-(9Z-octadecenoyl)-sn-glycerol + ATP = 1,2-di-(9Z-octadecenoyl)-sn-glycero-3-phosphate + ADP + H(+) [RHEA:40327]
  a 1,2-diacyl-sn-glycerol + ATP = a 1,2-diacyl-sn-glycero-3-phosphate + ADP + H(+) [RHEA:10272]
  1-octadecanoyl-2-(5Z,8Z,11Z,14Z-eicosatetraenoyl)-sn-glycerol + ATP = 1-octadecanoyl-2-(5Z,8Z,11Z,14Z-eicosatetraenoyl)-sn-glycero-3-phosphate + ADP + H(+) [RHEA:40323]
  1,2-didecanoyl-sn-glycerol + ATP = 1,2-didecanoyl-sn-glycero-3-phosphate + ADP + H(+) [RHEA:43428]
Member: diacylglycerol kinase (ATP) (EC 2.7.1.107); alkylglycerol kinase (EC 2.7.1.93). Genes: DGKZ (A0A663LUY4)
  1,2-di-(9Z-octadecenoyl)-sn-glycerol + ATP = 1,2-di-(9Z-octadecenoyl)-sn-glycero-3-phosphate + ADP + H(+) [RHEA:40327]
  a 1,2-diacyl-sn-glycerol + ATP = a 1,2-diacyl-sn-glycero-3-phosphate + ADP + H(+) [RHEA:10272]
  1-octadecanoyl-2-(5Z,8Z,11Z,14Z-eicosatetraenoyl)-sn-glycerol + ATP = 1-octadecanoyl-2-(5Z,8Z,11Z,14Z-eicosatetraenoyl)-sn-glycero-3-phosphate + ADP + H(+) [RHEA:40323]
  1,2-didecanoyl-sn-glycerol + ATP = 1,2-didecanoyl-sn-glycero-3-phosphate + ADP + H(+) [RHEA:43428]
  1-O-hexadecyl-sn-glycerol + ATP = 1-O-hexadecyl-sn-glycero-3-phosphate + ADP + H(+) [RHEA:41672]
  a 1-O-alkyl-sn-glycerol + ATP = a 1-O-alkyl-sn-glycero-3-phosphate + ADP + H(+) [RHEA:16937]
  1-O-hexadecyl-2-acetyl-sn-glycerol + ATP = 1-O-hexadecyl-2-acetyl-sn-glycero-3-phosphate + ADP + H(+) [RHEA:41676]
  1-O-alkyl-2-acyl-sn-glycerol + ATP = 1-O-alkyl-2-acyl-sn-glycero-3-phosphate + ADP + H(+) [RHEA:44072]
  1-O-hexadecyl-2-(9Z-octadecenoyl)-sn-glycerol + ATP = 1-O-hexadecyl-2-(9Z-octadecenoyl)-sn-glycero-3-phosphate + ADP + H(+) [RHEA:40407]
  1-O-hexadecyl-2-(5Z,8Z,11Z,14Z-eicosatetraenoyl)-sn-glycerol + ATP = 1-O-hexadecyl-2-(5Z,8Z,11Z,14Z-eicosatetraenoyl)-sn-glycero-3-phosphate + ADP + H(+) [RHEA:40403]
  1-hexadecanoyl-2-(9Z-octadecenoyl)-sn-glycerol + ATP = 1-hexadecanoyl-2-(9Z-octadecenoyl)-sn-glycero-3-phosphate + ADP + H(+) [RHEA:43416]
  1,2-di-(5Z,8Z,11Z,14Z)-eicosatetraenoyl-sn-glycerol + ATP = 1,2-di-(5Z,8Z,11Z,14Z)-eicosatetraenoyl-sn-glycero-3-phosphate + ADP + H(+) [RHEA:40351]
  1-eicosanoyl-2-(5Z,8Z,11Z,14Z)-eicosatetraenoyl-sn-glycerol + ATP = 1-eicosanoyl-2-(5Z,8Z,11Z,14Z)-eicosatetraenoyl-sn-glycero-3-phosphate + ADP + H(+) [RHEA:40331]
  1-hexadecanoyl-2-(5Z,8Z,11Z,14Z-eicosatetraenoyl)-sn-glycerol + ATP = 1-hexadecanoyl-2-(5Z,8Z,11Z,14Z-eicosatetraenoyl)-sn-glycero-3-phosphate + ADP + H(+) [RHEA:40335]
  1,2-ditetradecanoyl-sn-glycerol + ATP = 1,2-ditetradecanoyl-sn-glycero-3-phosphate + ADP + H(+) [RHEA:43444]
  1-(9Z-octadecenoyl)-2-hexadecanoyl-sn-glycerol + ATP = 1-(9Z)-octadecenoyl-2-hexadecanoyl-sn-glycero-3-phosphate + ADP + H(+) [RHEA:43420]
  1-octadecanoyl-2-(9Z-octadecenoyl)-sn-glycerol + ATP = 1-octadecanoyl-2-(9Z-octadecenoyl)-sn-glycero-3-phosphate + ADP + H(+) [RHEA:43424]
  1-octadecanoyl-2-(4Z,7Z,10Z,13Z,16Z,19Z-docosahexaenoyl)-sn-glycerol + ATP = 1-octadecanoyl-2-(4Z,7Z,10Z,13Z,16Z,19Z-docosahexaenoyl)-sn-glycero-3-phosphate + ADP + H(+) [RHEA:40359]
Member: diacylglycerol kinase (ATP) (EC 2.7.1.107); alkylglycerol kinase (EC 2.7.1.93). Genes: DGKZ (A0A663LV37)
  1,2-di-(9Z-octadecenoyl)-sn-glycerol + ATP = 1,2-di-(9Z-octadecenoyl)-sn-glycero-3-phosphate + ADP + H(+) [RHEA:40327]
  a 1,2-diacyl-sn-glycerol + ATP = a 1,2-diacyl-sn-glycero-3-phosphate + ADP + H(+) [RHEA:10272]
  1-octadecanoyl-2-(5Z,8Z,11Z,14Z-eicosatetraenoyl)-sn-glycerol + ATP = 1-octadecanoyl-2-(5Z,8Z,11Z,14Z-eicosatetraenoyl)-sn-glycero-3-phosphate + ADP + H(+) [RHEA:40323]
  1,2-didecanoyl-sn-glycerol + ATP = 1,2-didecanoyl-sn-glycero-3-phosphate + ADP + H(+) [RHEA:43428]
  1-O-hexadecyl-sn-glycerol + ATP = 1-O-hexadecyl-sn-glycero-3-phosphate + ADP + H(+) [RHEA:41672]
  a 1-O-alkyl-sn-glycerol + ATP = a 1-O-alkyl-sn-glycero-3-phosphate + ADP + H(+) [RHEA:16937]
  1-O-alkyl-2-acyl-sn-glycerol + ATP = 1-O-alkyl-2-acyl-sn-glycero-3-phosphate + ADP + H(+) [RHEA:44072]
  1-O-hexadecyl-2-acetyl-sn-glycerol + ATP = 1-O-hexadecyl-2-acetyl-sn-glycero-3-phosphate + ADP + H(+) [RHEA:41676]
  1-O-hexadecyl-2-(9Z-octadecenoyl)-sn-glycerol + ATP = 1-O-hexadecyl-2-(9Z-octadecenoyl)-sn-glycero-3-phosphate + ADP + H(+) [RHEA:40407]
  1-O-hexadecyl-2-(5Z,8Z,11Z,14Z-eicosatetraenoyl)-sn-glycerol + ATP = 1-O-hexadecyl-2-(5Z,8Z,11Z,14Z-eicosatetraenoyl)-sn-glycero-3-phosphate + ADP + H(+) [RHEA:40403]
  1-hexadecanoyl-2-(9Z-octadecenoyl)-sn-glycerol + ATP = 1-hexadecanoyl-2-(9Z-octadecenoyl)-sn-glycero-3-phosphate + ADP + H(+) [RHEA:43416]
  1-hexadecanoyl-2-(5Z,8Z,11Z,14Z-eicosatetraenoyl)-sn-glycerol + ATP = 1-hexadecanoyl-2-(5Z,8Z,11Z,14Z-eicosatetraenoyl)-sn-glycero-3-phosphate + ADP + H(+) [RHEA:40335]
  1,2-di-(5Z,8Z,11Z,14Z)-eicosatetraenoyl-sn-glycerol + ATP = 1,2-di-(5Z,8Z,11Z,14Z)-eicosatetraenoyl-sn-glycero-3-phosphate + ADP + H(+) [RHEA:40351]
  1-eicosanoyl-2-(5Z,8Z,11Z,14Z)-eicosatetraenoyl-sn-glycerol + ATP = 1-eicosanoyl-2-(5Z,8Z,11Z,14Z)-eicosatetraenoyl-sn-glycero-3-phosphate + ADP + H(+) [RHEA:40331]
  1-octadecanoyl-2-(9Z-octadecenoyl)-sn-glycerol + ATP = 1-octadecanoyl-2-(9Z-octadecenoyl)-sn-glycero-3-phosphate + ADP + H(+) [RHEA:43424]
  1-(9Z-octadecenoyl)-2-hexadecanoyl-sn-glycerol + ATP = 1-(9Z)-octadecenoyl-2-hexadecanoyl-sn-glycero-3-phosphate + ADP + H(+) [RHEA:43420]
  1-octadecanoyl-2-(4Z,7Z,10Z,13Z,16Z,19Z-docosahexaenoyl)-sn-glycerol + ATP = 1-octadecanoyl-2-(4Z,7Z,10Z,13Z,16Z,19Z-docosahexaenoyl)-sn-glycero-3-phosphate + ADP + H(+) [RHEA:40359]
  1,2-ditetradecanoyl-sn-glycerol + ATP = 1,2-ditetradecanoyl-sn-glycero-3-phosphate + ADP + H(+) [RHEA:43444]
Member: diacylglycerol kinase (ATP) (EC 2.7.1.107); alkylglycerol kinase (EC 2.7.1.93). Genes: DGKZ (A0A663LV05)
  1,2-di-(9Z-octadecenoyl)-sn-glycerol + ATP = 1,2-di-(9Z-octadecenoyl)-sn-glycero-3-phosphate + ADP + H(+) [RHEA:40327]
  a 1,2-diacyl-sn-glycerol + ATP = a 1,2-diacyl-sn-glycero-3-phosphate + ADP + H(+) [RHEA:10272]
  1-octadecanoyl-2-(5Z,8Z,11Z,14Z-eicosatetraenoyl)-sn-glycerol + ATP = 1-octadecanoyl-2-(5Z,8Z,11Z,14Z-eicosatetraenoyl)-sn-glycero-3-phosphate + ADP + H(+) [RHEA:40323]
  1,2-didecanoyl-sn-glycerol + ATP = 1,2-didecanoyl-sn-glycero-3-phosphate + ADP + H(+) [RHEA:43428]
  1-O-hexadecyl-sn-glycerol + ATP = 1-O-hexadecyl-sn-glycero-3-phosphate + ADP + H(+) [RHEA:41672]
  1-O-hexadecyl-2-acetyl-sn-glycerol + ATP = 1-O-hexadecyl-2-acetyl-sn-glycero-3-phosphate + ADP + H(+) [RHEA:41676]
  1-O-alkyl-2-acyl-sn-glycerol + ATP = 1-O-alkyl-2-acyl-sn-glycero-3-phosphate + ADP + H(+) [RHEA:44072]
  a 1-O-alkyl-sn-glycerol + ATP = a 1-O-alkyl-sn-glycero-3-phosphate + ADP + H(+) [RHEA:16937]
  1-O-hexadecyl-2-(9Z-octadecenoyl)-sn-glycerol + ATP = 1-O-hexadecyl-2-(9Z-octadecenoyl)-sn-glycero-3-phosphate + ADP + H(+) [RHEA:40407]
  1-O-hexadecyl-2-(5Z,8Z,11Z,14Z-eicosatetraenoyl)-sn-glycerol + ATP = 1-O-hexadecyl-2-(5Z,8Z,11Z,14Z-eicosatetraenoyl)-sn-glycero-3-phosphate + ADP + H(+) [RHEA:40403]
  1-hexadecanoyl-2-(9Z-octadecenoyl)-sn-glycerol + ATP = 1-hexadecanoyl-2-(9Z-octadecenoyl)-sn-glycero-3-phosphate + ADP + H(+) [RHEA:43416]
  1-eicosanoyl-2-(5Z,8Z,11Z,14Z)-eicosatetraenoyl-sn-glycerol + ATP = 1-eicosanoyl-2-(5Z,8Z,11Z,14Z)-eicosatetraenoyl-sn-glycero-3-phosphate + ADP + H(+) [RHEA:40331]
  1,2-di-(5Z,8Z,11Z,14Z)-eicosatetraenoyl-sn-glycerol + ATP = 1,2-di-(5Z,8Z,11Z,14Z)-eicosatetraenoyl-sn-glycero-3-phosphate + ADP + H(+) [RHEA:40351]
  1-hexadecanoyl-2-(5Z,8Z,11Z,14Z-eicosatetraenoyl)-sn-glycerol + ATP = 1-hexadecanoyl-2-(5Z,8Z,11Z,14Z-eicosatetraenoyl)-sn-glycero-3-phosphate + ADP + H(+) [RHEA:40335]
  1-(9Z-octadecenoyl)-2-hexadecanoyl-sn-glycerol + ATP = 1-(9Z)-octadecenoyl-2-hexadecanoyl-sn-glycero-3-phosphate + ADP + H(+) [RHEA:43420]
  1,2-ditetradecanoyl-sn-glycerol + ATP = 1,2-ditetradecanoyl-sn-glycero-3-phosphate + ADP + H(+) [RHEA:43444]
  1-octadecanoyl-2-(4Z,7Z,10Z,13Z,16Z,19Z-docosahexaenoyl)-sn-glycerol + ATP = 1-octadecanoyl-2-(4Z,7Z,10Z,13Z,16Z,19Z-docosahexaenoyl)-sn-glycero-3-phosphate + ADP + H(+) [RHEA:40359]
  1-octadecanoyl-2-(9Z-octadecenoyl)-sn-glycerol + ATP = 1-octadecanoyl-2-(9Z-octadecenoyl)-sn-glycero-3-phosphate + ADP + H(+) [RHEA:43424]
Member: diacylglycerol kinase (ATP) (EC 2.7.1.107); alkylglycerol kinase (EC 2.7.1.93). Genes: DGKZ (A0A663LUC2)
  1,2-di-(9Z-octadecenoyl)-sn-glycerol + ATP = 1,2-di-(9Z-octadecenoyl)-sn-glycero-3-phosphate + ADP + H(+) [RHEA:40327]
  a 1,2-diacyl-sn-glycerol + ATP = a 1,2-diacyl-sn-glycero-3-phosphate + ADP + H(+) [RHEA:10272]
  1-octadecanoyl-2-(5Z,8Z,11Z,14Z-eicosatetraenoyl)-sn-glycerol + ATP = 1-octadecanoyl-2-(5Z,8Z,11Z,14Z-eicosatetraenoyl)-sn-glycero-3-phosphate + ADP + H(+) [RHEA:40323]
  1,2-didecanoyl-sn-glycerol + ATP = 1,2-didecanoyl-sn-glycero-3-phosphate + ADP + H(+) [RHEA:43428]
  1-O-hexadecyl-2-acetyl-sn-glycerol + ATP = 1-O-hexadecyl-2-acetyl-sn-glycero-3-phosphate + ADP + H(+) [RHEA:41676]
  1-O-hexadecyl-sn-glycerol + ATP = 1-O-hexadecyl-sn-glycero-3-phosphate + ADP + H(+) [RHEA:41672]
  a 1-O-alkyl-sn-glycerol + ATP = a 1-O-alkyl-sn-glycero-3-phosphate + ADP + H(+) [RHEA:16937]
  1-O-alkyl-2-acyl-sn-glycerol + ATP = 1-O-alkyl-2-acyl-sn-glycero-3-phosphate + ADP + H(+) [RHEA:44072]
  1-O-hexadecyl-2-(9Z-octadecenoyl)-sn-glycerol + ATP = 1-O-hexadecyl-2-(9Z-octadecenoyl)-sn-glycero-3-phosphate + ADP + H(+) [RHEA:40407]
  1-O-hexadecyl-2-(5Z,8Z,11Z,14Z-eicosatetraenoyl)-sn-glycerol + ATP = 1-O-hexadecyl-2-(5Z,8Z,11Z,14Z-eicosatetraenoyl)-sn-glycero-3-phosphate + ADP + H(+) [RHEA:40403]
  1-hexadecanoyl-2-(9Z-octadecenoyl)-sn-glycerol + ATP = 1-hexadecanoyl-2-(9Z-octadecenoyl)-sn-glycero-3-phosphate + ADP + H(+) [RHEA:43416]
  1,2-di-(5Z,8Z,11Z,14Z)-eicosatetraenoyl-sn-glycerol + ATP = 1,2-di-(5Z,8Z,11Z,14Z)-eicosatetraenoyl-sn-glycero-3-phosphate + ADP + H(+) [RHEA:40351]
  1-eicosanoyl-2-(5Z,8Z,11Z,14Z)-eicosatetraenoyl-sn-glycerol + ATP = 1-eicosanoyl-2-(5Z,8Z,11Z,14Z)-eicosatetraenoyl-sn-glycero-3-phosphate + ADP + H(+) [RHEA:40331]
  1-hexadecanoyl-2-(5Z,8Z,11Z,14Z-eicosatetraenoyl)-sn-glycerol + ATP = 1-hexadecanoyl-2-(5Z,8Z,11Z,14Z-eicosatetraenoyl)-sn-glycero-3-phosphate + ADP + H(+) [RHEA:40335]
  1,2-ditetradecanoyl-sn-glycerol + ATP = 1,2-ditetradecanoyl-sn-glycero-3-phosphate + ADP + H(+) [RHEA:43444]
  1-octadecanoyl-2-(4Z,7Z,10Z,13Z,16Z,19Z-docosahexaenoyl)-sn-glycerol + ATP = 1-octadecanoyl-2-(4Z,7Z,10Z,13Z,16Z,19Z-docosahexaenoyl)-sn-glycero-3-phosphate + ADP + H(+) [RHEA:40359]
  1-(9Z-octadecenoyl)-2-hexadecanoyl-sn-glycerol + ATP = 1-(9Z)-octadecenoyl-2-hexadecanoyl-sn-glycero-3-phosphate + ADP + H(+) [RHEA:43420]
  1-octadecanoyl-2-(9Z-octadecenoyl)-sn-glycerol + ATP = 1-octadecanoyl-2-(9Z-octadecenoyl)-sn-glycero-3-phosphate + ADP + H(+) [RHEA:43424]
Member: diacylglycerol kinase (ATP) (EC 2.7.1.107); alkylglycerol kinase (EC 2.7.1.93). Genes: DGKZ (A0A663LUP1)
  1,2-di-(9Z-octadecenoyl)-sn-glycerol + ATP = 1,2-di-(9Z-octadecenoyl)-sn-glycero-3-phosphate + ADP + H(+) [RHEA:40327]
  a 1,2-diacyl-sn-glycerol + ATP = a 1,2-diacyl-sn-glycero-3-phosphate + ADP + H(+) [RHEA:10272]
  1-octadecanoyl-2-(5Z,8Z,11Z,14Z-eicosatetraenoyl)-sn-glycerol + ATP = 1-octadecanoyl-2-(5Z,8Z,11Z,14Z-eicosatetraenoyl)-sn-glycero-3-phosphate + ADP + H(+) [RHEA:40323]
  1,2-didecanoyl-sn-glycerol + ATP = 1,2-didecanoyl-sn-glycero-3-phosphate + ADP + H(+) [RHEA:43428]
  1-O-alkyl-2-acyl-sn-glycerol + ATP = 1-O-alkyl-2-acyl-sn-glycero-3-phosphate + ADP + H(+) [RHEA:44072]
  1-O-hexadecyl-2-acetyl-sn-glycerol + ATP = 1-O-hexadecyl-2-acetyl-sn-glycero-3-phosphate + ADP + H(+) [RHEA:41676]
  1-O-hexadecyl-sn-glycerol + ATP = 1-O-hexadecyl-sn-glycero-3-phosphate + ADP + H(+) [RHEA:41672]
  a 1-O-alkyl-sn-glycerol + ATP = a 1-O-alkyl-sn-glycero-3-phosphate + ADP + H(+) [RHEA:16937]
  1-O-hexadecyl-2-(5Z,8Z,11Z,14Z-eicosatetraenoyl)-sn-glycerol + ATP = 1-O-hexadecyl-2-(5Z,8Z,11Z,14Z-eicosatetraenoyl)-sn-glycero-3-phosphate + ADP + H(+) [RHEA:40403]
  1-hexadecanoyl-2-(9Z-octadecenoyl)-sn-glycerol + ATP = 1-hexadecanoyl-2-(9Z-octadecenoyl)-sn-glycero-3-phosphate + ADP + H(+) [RHEA:43416]
  1-O-hexadecyl-2-(9Z-octadecenoyl)-sn-glycerol + ATP = 1-O-hexadecyl-2-(9Z-octadecenoyl)-sn-glycero-3-phosphate + ADP + H(+) [RHEA:40407]
  1-hexadecanoyl-2-(5Z,8Z,11Z,14Z-eicosatetraenoyl)-sn-glycerol + ATP = 1-hexadecanoyl-2-(5Z,8Z,11Z,14Z-eicosatetraenoyl)-sn-glycero-3-phosphate + ADP + H(+) [RHEA:40335]
  1-eicosanoyl-2-(5Z,8Z,11Z,14Z)-eicosatetraenoyl-sn-glycerol + ATP = 1-eicosanoyl-2-(5Z,8Z,11Z,14Z)-eicosatetraenoyl-sn-glycero-3-phosphate + ADP + H(+) [RHEA:40331]
  1,2-di-(5Z,8Z,11Z,14Z)-eicosatetraenoyl-sn-glycerol + ATP = 1,2-di-(5Z,8Z,11Z,14Z)-eicosatetraenoyl-sn-glycero-3-phosphate + ADP + H(+) [RHEA:40351]
  1-octadecanoyl-2-(9Z-octadecenoyl)-sn-glycerol + ATP = 1-octadecanoyl-2-(9Z-octadecenoyl)-sn-glycero-3-phosphate + ADP + H(+) [RHEA:43424]
  1-octadecanoyl-2-(4Z,7Z,10Z,13Z,16Z,19Z-docosahexaenoyl)-sn-glycerol + ATP = 1-octadecanoyl-2-(4Z,7Z,10Z,13Z,16Z,19Z-docosahexaenoyl)-sn-glycero-3-phosphate + ADP + H(+) [RHEA:40359]
  1-(9Z-octadecenoyl)-2-hexadecanoyl-sn-glycerol + ATP = 1-(9Z)-octadecenoyl-2-hexadecanoyl-sn-glycero-3-phosphate + ADP + H(+) [RHEA:43420]
  1,2-ditetradecanoyl-sn-glycerol + ATP = 1,2-ditetradecanoyl-sn-glycero-3-phosphate + ADP + H(+) [RHEA:43444]
Member: diacylglycerol kinase (ATP) (EC 2.7.1.107). Genes: DGKE (A0A663LYF0)
  1,2-di-(9Z-octadecenoyl)-sn-glycerol + ATP = 1,2-di-(9Z-octadecenoyl)-sn-glycero-3-phosphate + ADP + H(+) [RHEA:40327]
  a 1,2-diacyl-sn-glycerol + ATP = a 1,2-diacyl-sn-glycero-3-phosphate + ADP + H(+) [RHEA:10272]
  1-octadecanoyl-2-(9Z,12Z)-octadecadienoyl-sn-glycerol + ATP = 1-octadecanoyl-2-(9Z,12Z-octadecadienoyl)-sn-glycero-3-phosphate + ADP + H(+) [RHEA:40339]
  1-eicosanoyl-2-(5Z,8Z,11Z,14Z)-eicosatetraenoyl-sn-glycerol + ATP = 1-eicosanoyl-2-(5Z,8Z,11Z,14Z)-eicosatetraenoyl-sn-glycero-3-phosphate + ADP + H(+) [RHEA:40331]
  1,2-di-(5Z,8Z,11Z,14Z)-eicosatetraenoyl-sn-glycerol + ATP = 1,2-di-(5Z,8Z,11Z,14Z)-eicosatetraenoyl-sn-glycero-3-phosphate + ADP + H(+) [RHEA:40351]
  1-hexadecanoyl-2-(5Z,8Z,11Z,14Z-eicosatetraenoyl)-sn-glycerol + ATP = 1-hexadecanoyl-2-(5Z,8Z,11Z,14Z-eicosatetraenoyl)-sn-glycero-3-phosphate + ADP + H(+) [RHEA:40335]
  1,2-di-(9Z,12Z-octadecadienoyl)-sn-glycerol + ATP = 1,2-di-(9Z,12Z-octadecadienoyl)-sn-glycero-3-phosphate + ADP + H(+) [RHEA:40355]

Pathway: glycerolipid metabolism (lipid metabolism) in Athene cunicularia.
